A KEGG organism pathway
Organism: Rhinopithecus roxellana (golden snub-nosed monkey) (Eukaryotes > Animals > Mammals > Primates)
Projected from a reference pathway through KEGG orthologs, so not all of it need apply to this organism.

Reaction sequence 1
1. L-Ornithine <=> L-Glutamate 5-semialdehyde. L-Ornithine + 2-Oxoglutarate <=> L-Glutamate 5-semialdehyde + L-Glutamate (R00667, EC 2.6.1.13). Catalysed by ornithine--oxo-acid transaminase: OAT (104657653).
2. L-Glutamate 5-semialdehyde <=> (S)-1-Pyrroline-5-carboxylate. L-Glutamate 5-semialdehyde <=> (S)-1-Pyrroline-5-carboxylate + H2O (R03314). Non-enzymatic.
3. (S)-1-Pyrroline-5-carboxylate <=> L-Proline. L-Proline + NAD+ <=> (S)-1-Pyrroline-5-carboxylate + NADH + H+ (R01248, EC 1.5.1.2). Catalysed by pyrroline-5-carboxylate reductase: PYCR1 (104654974), PYCR2 (104677113), PYCR3 (115891974). Alternatively: L-Proline + NADP+ <=> (S)-1-Pyrroline-5-carboxylate + NADPH + H+ (R01251, EC 1.5.1.2). Catalysed by pyrroline-5-carboxylate reductase: PYCR1, PYCR2, PYCR3.
4. L-Proline => (S)-1-Pyrroline-5-carboxylate. L-Proline + Quinone <=> (S)-1-Pyrroline-5-carboxylate + Hydroquinone (R01253, EC 1.5.5.2). Catalysed by proline dehydrogenase: PRODH (104677180).

Reaction sequence 2
1. L-Arginine <=> Guanidinoacetate. L-Arginine + Glycine <=> L-Ornithine + Guanidinoacetate (R00565, EC 2.1.4.1). Catalysed by glycine amidinotransferase: GATM (104653899).
2. Guanidinoacetate => Creatine. S-Adenosyl-L-methionine + Guanidinoacetate <=> S-Adenosyl-L-homocysteine + Creatine (R01883, EC 2.1.1.2). Catalysed by guanidinoacetate N-methyltransferase: GAMT (104671415).
3. Creatine => Phosphocreatine. ATP + Creatine <=> ADP + Phosphocreatine (R01881, EC 2.7.3.2). Catalysed by creatine kinase: CKB (104654502), 104675001, CKMT2 (104680190), CKMT1B (115892006); creatine kinase M-type: CKM (104673448).
4. Phosphocreatine => Creatinine. Phosphocreatine <=> Creatinine + Orthophosphate (R07420). Non-enzymatic.

Reaction sequence 3
1. L-Glutamate => L-Glutamyl 5-phosphate. ATP + L-Glutamate <=> ADP + L-Glutamyl 5-phosphate (R00239, EC 2.7.2.11). Catalysed by delta-1-pyrroline-5-carboxylate synthetase: ALDH18A1 (104664679).
2. L-Glutamyl 5-phosphate => L-Glutamate 5-semialdehyde. L-Glutamate 5-semialdehyde + Orthophosphate + NADP+ <=> L-Glutamyl 5-phosphate + NADPH + H+ (R03313, EC 1.2.1.41). Catalysed by delta-1-pyrroline-5-carboxylate synthetase: ALDH18A1.
3. L-Glutamate 5-semialdehyde <=> (S)-1-Pyrroline-5-carboxylate. L-Glutamate 5-semialdehyde <=> (S)-1-Pyrroline-5-carboxylate + H2O (R03314). Non-enzymatic.
4. (S)-1-Pyrroline-5-carboxylate <=> L-Proline. Reaction R01251 (PYCR1, PYCR2, PYCR3), as in step 3 of reaction sequence 1.

Reaction sequence 4
1. L-Arginine => L-Ornithine. L-Arginine + H2O <=> L-Ornithine + Urea (R00551, EC 3.5.3.1). Catalysed by arginase: ARG1 (104657737), ARG2 (104664958).
2. L-Ornithine => Putrescine. L-Ornithine <=> Putrescine + CO2 (R00670, EC 4.1.1.17). Catalysed by ornithine decarboxylase: 104654989, ODC1 (104675201).

Reaction sequence 5 (genes listed for only part of it)
1. Putrescine => N-Acetylputrescine. Reaction R01156. No gene is listed for this step.
2. N-Acetylputrescine => N4-Acetylaminobutanal. N-Acetylputrescine + H2O + Oxygen <=> N4-Acetylaminobutanal + Ammonia + Hydrogen peroxide (R04025, EC 1.4.3.4). Catalysed by monoamine oxidase: MAOA (104653770), MAOB (104653771).
3. N4-Acetylaminobutanal => 4-Acetamidobutanoate. N4-Acetylaminobutanal + NAD+ + H2O <=> 4-Acetamidobutanoate + NADH + H+ (R05050, EC 1.2.1.3). Catalysed by aldehyde dehydrogenase (NAD+): ALDH3A2 (104663275), ALDH1B1 (104667527), ALDH2 (104674556); aldehyde dehydrogenase family 9 member A1: ALDH9A1 (104670179); aldehyde dehydrogenase family 7 member A1: ALDH7A1 (104677423).
4. 4-Acetamidobutanoate => 4-Aminobutanoate. Reaction R01987. No gene is listed for this step.

Reaction sequence 6 (genes listed for only part of it)
1. L-Arginine => Agmatine. L-Arginine <=> Agmatine + CO2 (R00566, EC 4.1.1.19). Catalysed by arginine decarboxylase: AZIN2 (104654969).
2. Agmatine => Putrescine. Reaction R01157. No gene is listed for this step.
3. New starting compound: S-Adenosyl-L-methionine => S-Adenosylmethioninamine. S-Adenosyl-L-methionine + H+ <=> S-Adenosylmethioninamine + CO2 (R00178, EC 4.1.1.50). Catalysed by S-adenosylmethionine decarboxylase: AMD1 (104664508).
4. S-Adenosylmethioninamine + Putrescine => Spermidine. S-Adenosylmethioninamine + Putrescine <=> 5'-Methylthioadenosine + Spermidine (R01920, EC 2.5.1.16). Catalysed by spermidine synthase: SRM (104654371), 104665002.

Further reactions
- L-Glutamate 5-semialdehyde => L-Glutamate. L-Glutamate 5-semialdehyde + NADP+ + H2O <=> L-Glutamate + NADPH + H+ (R13148, EC 1.2.1.88). Catalysed by 1-pyrroline-5-carboxylate dehydrogenase: ALDH4A1 (104679838).
- L-Arginine => N(omega)-Hydroxyarginine. L-Arginine + Oxygen + NADPH + H+ <=> N(omega)-Hydroxyarginine + NADP+ + H2O (R00558, EC 1.14.13.39). Catalysed by nitric-oxide synthase, brain: NOS1 (104675533); nitric-oxide synthase, inducible: NOS2 (104669357); nitric-oxide synthase, endothelial: NOS3 (104675393).
- N(omega)-Hydroxyarginine => Nitric oxide. NADPH + 2 N(omega)-Hydroxyarginine + 2 Oxygen + H+ <=> NADP+ + 2 Nitric oxide + 2 L-Citrulline + 2 H2O (R00111, EC 1.14.13.39). Catalysed by nitric-oxide synthase, brain: NOS1; nitric-oxide synthase, inducible: NOS2; nitric-oxide synthase, endothelial: NOS3.
- 4-Guanidinobutanoate <=> 4-Aminobutanoate. 4-Guanidinobutanoate + H2O <=> 4-Aminobutanoate + Urea (R01990, EC 3.5.3.7). Catalysed by taurocyamine/4-guanidinobutanoate/3-guanidinopropanoate hydrolase: AGMAT (104677699).
- 4-Aminobutanoate => 4-Guanidinobutanoate. L-Arginine + 4-Aminobutanoate <=> L-Ornithine + 4-Guanidinobutanoate (R01989, EC 2.1.4.1). Catalysed by glycine amidinotransferase: GATM.
- 4-Aminobutanoate <=> Homocarnosine. ATP + L-Histidine + 4-Aminobutanoate <=> ADP + Orthophosphate + Homocarnosine (R01991, EC 6.3.2.11). Catalysed by carnosine synthase: CARNS1 (104664741).
- 4-Aminobutanoate => Homocarnosine. Homocarnosine + H2O <=> 4-Aminobutanoate + L-Histidine (R01992, EC 3.4.13.18, 3.4.13.20). Catalysed by beta-Ala-His dipeptidase: CNDP1 (104656992); cytosolic nonspecific dipeptidase: CNDP2 (104656990).
- Putrescine => 4-Aminobutyraldehyde. Putrescine + Oxygen + H2O <=> 4-Aminobutyraldehyde + Ammonia + Hydrogen peroxide (R01151, EC 1.4.3.22). Catalysed by diamine oxidase: AOC1 (104675391).
- 4-Aminobutyraldehyde => 4-Aminobutanoate. 4-Aminobutyraldehyde + NADP+ + H2O <=> 4-Aminobutanoate + NADPH + H+ (R01986, EC 1.2.1.3). Catalysed by aldehyde dehydrogenase (NAD+): ALDH3A2, ALDH1B1, ALDH2; aldehyde dehydrogenase family 9 member A1: ALDH9A1; aldehyde dehydrogenase family 7 member A1: ALDH7A1.
- 4-Aminobutyraldehyde => 4-Aminobutanoate. 4-Aminobutyraldehyde + NAD+ + H2O <=> 4-Aminobutanoate + NADH + H+ (R02549, EC 1.2.1.3). Catalysed by aldehyde dehydrogenase (NAD+): ALDH3A2, ALDH1B1, ALDH2; aldehyde dehydrogenase family 9 member A1: ALDH9A1; aldehyde dehydrogenase family 7 member A1: ALDH7A1.
- Putrescine => N-Acetylputrescine. Acetyl-CoA + Putrescine <=> CoA + N-Acetylputrescine (R01154, EC 2.3.1.57). Catalysed by diamine N-acetyltransferase: SAT2 (104661658), SAT1 (104677173).
- S-Adenosylmethioninamine + Spermidine => Spermine. S-Adenosylmethioninamine + Spermidine <=> 5'-Methylthioadenosine + Spermine (R02869, EC 2.5.1.22). Catalysed by spermine synthase: SMS (104676688).
- Spermine => Spermidine. Spermine + Oxygen + H2O <=> Spermidine + 3-Aminopropanal + Hydrogen peroxide (R09076, EC 1.5.3.16). Catalysed by spermine oxidase: SMOX (104674589).
- L-Glutamate 5-semialdehyde => L-Glutamate. L-Glutamate 5-semialdehyde + NAD+ + H2O <=> L-Glutamate + NADH + H+ (R00245, EC 1.2.1.88). Catalysed by 1-pyrroline-5-carboxylate dehydrogenase: ALDH4A1.
- (S)-1-Pyrroline-5-carboxylate => L-Glutamate. (S)-1-Pyrroline-5-carboxylate + NAD+ + 2 H2O <=> L-Glutamate + NADH + H+ (R00707, EC 1.2.1.88). Catalysed by 1-pyrroline-5-carboxylate dehydrogenase: ALDH4A1.
- L-Proline => Hydroxyproline. L-Proline + 2-Oxoglutarate + Oxygen <=> Hydroxyproline + Succinate + CO2 (R01252, EC 1.14.11.2). Catalysed by prolyl 4-hydroxylase: P4HA2 (104659847), P4HA3 (104665124), P4HA1 (104669953).
- Hydroxyproline => L-1-Pyrroline-3-hydroxy-5-carboxylate. Hydroxyproline + Quinone <=> L-1-Pyrroline-3-hydroxy-5-carboxylate + Hydroquinone (R03295, EC 1.5.5.3). Catalysed by hydroxyproline dehydrogenase: PRODH2 (104667131).
- L-1-Pyrroline-3-hydroxy-5-carboxylate => Hydroxyproline. Hydroxyproline + NAD+ <=> L-1-Pyrroline-3-hydroxy-5-carboxylate + NADH + H+ (R03291, EC 1.5.1.2). Catalysed by pyrroline-5-carboxylate reductase: PYCR1, PYCR2, PYCR3.
- L-1-Pyrroline-3-hydroxy-5-carboxylate => Hydroxyproline. Hydroxyproline + NADP+ <=> L-1-Pyrroline-3-hydroxy-5-carboxylate + NADPH + H+ (R03293, EC 1.5.1.2). Catalysed by pyrroline-5-carboxylate reductase: PYCR1, PYCR2, PYCR3.
- L-4-Hydroxyglutamate semialdehyde => L-erythro-4-Hydroxyglutamate. L-erythro-4-Hydroxyglutamate + NADH + H+ <=> L-4-Hydroxyglutamate semialdehyde + NAD+ + H2O (R05051, EC 1.2.1.88). Catalysed by 1-pyrroline-5-carboxylate dehydrogenase: ALDH4A1.
- L-erythro-4-Hydroxyglutamate => (4R)-4-Hydroxy-2-oxoglutarate. L-erythro-4-Hydroxyglutamate + 2-Oxoglutarate <=> (4R)-4-Hydroxy-2-oxoglutarate + L-Glutamate (R05052, EC 2.6.1.1). Catalysed by aspartate aminotransferase, cytoplasmic: GOT1 (104656457), 104679652, GOT1L1 (115899716); aspartate aminotransferase, mitochondrial: GOT2 (104673993).
- (4R)-4-Hydroxy-2-oxoglutarate => Glyoxylate + Pyruvate. (4R)-4-Hydroxy-2-oxoglutarate <=> Pyruvate + Glyoxylate (R00471, EC 4.1.3.16). Catalysed by 4-hydroxy-2-oxoglutarate aldolase: HOGA1 (104682808).
- L-1-Pyrroline-3-hydroxy-5-carboxylate => L-erythro-4-Hydroxyglutamate. L-1-Pyrroline-3-hydroxy-5-carboxylate + NAD+ + 2 H2O <=> L-erythro-4-Hydroxyglutamate + NADH + H+ (R04444, EC 1.2.1.88). Catalysed by 1-pyrroline-5-carboxylate dehydrogenase: ALDH4A1.
- L-1-Pyrroline-3-hydroxy-5-carboxylate => L-erythro-4-Hydroxyglutamate. L-1-Pyrroline-3-hydroxy-5-carboxylate + NADP+ + 2 H2O <=> L-erythro-4-Hydroxyglutamate + NADPH + H+ (R04445, EC 1.2.1.88). Catalysed by 1-pyrroline-5-carboxylate dehydrogenase: ALDH4A1.
- D-Proline => 1-Pyrroline-2-carboxylate. D-Proline + Oxygen <=> 1-Pyrroline-2-carboxylate + Hydrogen peroxide (R02894, EC 1.4.3.3). Catalysed by D-amino-acid oxidase: DAO (104660225).
- Peptide => L-Proline. Peptide + H2O <=> L-Proline + Peptide (R00135, EC 3.4.11.5). Catalysed by cytosol aminopeptidase: LAP3 (104676816).
- trans-3-Hydroxy-L-proline => 1-Pyrroline-2-carboxylate. trans-3-Hydroxy-L-proline <=> 1-Pyrroline-2-carboxylate + H2O (R04374, EC 4.2.1.77). Catalysed by trans-L-3-hydroxyproline dehydratase: L3HYPDH (104662157).

The pathway described above: Arginine and proline metabolism - Rhinopithecus roxellana (golden snub-nosed monkey)
KEGG pathway rro00330
Class: Metabolism > Amino acid metabolism

Modules complete in this genome
- Polyamine biosynthesis, arginine => ornithine => putrescine (M00134)
- GABA biosynthesis, eukaryotes, putrescine => GABA (M00135)
- Creatine pathway (M00047)
- Proline biosynthesis, glutamate => proline (M00015)
- Proline degradation, proline => glutamate (M00970)
- Proline metabolism (M00972)
